L-leucine biosynthesis in Vagococcus penaei

Class: Amino-acid biosynthesis. Proteins placed by automatic annotation (unreviewed entries).

Sub-pathway: L-leucine from 3-methyl-2-oxobutanoate
Step 4 of 4: branched-chain-amino-acid transaminase (EC 2.6.1.42). Genes: BW732_03840 (A0A1Q2D506)
  L-isoleucine + 2-oxoglutarate = (S)-3-methyl-2-oxopentanoate + L-glutamate [RHEA:24801]
  L-leucine + 2-oxoglutarate = 4-methyl-2-oxopentanoate + L-glutamate [RHEA:18321]
  L-valine + 2-oxoglutarate = 3-methyl-2-oxobutanoate + L-glutamate [RHEA:24813]
